# Multi-process regulation > calcium-dependent signalling > SnRK2-interacting calcium sensor activities

Organism: Cucumis sativus
Source: MapMan bin assignment (MapMan store resource 536)

Multi-process regulation > calcium-dependent signalling > SnRK2-interacting calcium sensor activities > SCS-clade calcium sensor (1):
- csav3_7g000740

Multi-process regulation > calcium-dependent signalling > SnRK2-interacting calcium sensor activities > SCSsister-clade calcium sensor (1):
csav3_2g004180

Multi-process regulation > calcium-dependent signalling > SnRK2-interacting calcium sensor activities > SRC1-clade calcium sensor (4):
csav3_3g032560 csav3_6g037530 csav3_7g002990 csav3_7g002970

Multi-process regulation > calcium-dependent signalling > SnRK2-interacting calcium sensor activities > SRC2-clade calcium sensor (5):
csav3_1g045660, csav3_7g002970, csav3_3g032560, csav3_7g002990, csav3_6g037530

Identifier: 27.8.3
Parent bin: Multi-process regulation > calcium-dependent signalling
Child terms with annotated genes: Multi-process regulation > calcium-dependent signalling > SnRK2-interacting calcium sensor activities > SCS-clade calcium sensor (1); Multi-process regulation > calcium-dependent signalling > SnRK2-interacting calcium sensor activities > SCSsister-clade calcium sensor (1); Multi-process regulation > calcium-dependent signalling > SnRK2-interacting calcium sensor activities > SRC1-clade calcium sensor (4); Multi-process regulation > calcium-dependent signalling > SnRK2-interacting calcium sensor activities > SRC2-clade calcium sensor (5)
